One subsystem of Gut microbiome atlas model msp_0811, a genome-scale metabolic model of [Staphylococcus] sp. CAG:324 (metagenomic species pangenome msp_0811): 9 reactions.
The model file names no subsystems; reactions are grouped by the subsystem or pathway that their identifiers have in BiGG, VMH, KEGG or MetaCyc, so a group may be only a fragment of its pathway.

- ATP + D-fructose-1-phosphate -> ADP + D-fructose-1,6-bisphosphate in the cytosol. ATP:D-fructose-1-phosphate 6-phosphotransferase (EC 2.7.1.56), no gene assigned.
- L-Rhamnose <-> L-Rhamnulose in the cytosol. L-Rhamnose ketol-isomerase (EC 5.3.1.14), no gene assigned.
- ATP + L-Rhamnulose <-> ADP + L-Rhamnulose 1-phosphate in the cytosol. ATP:L-rhamnulose 1-phosphotransferase (EC 2.7.1.5), no gene assigned.
- D-fructose-1-phosphate -> Glycerone-phosphate + D-Glyceraldehyde in the cytosol. D-Fructose 1-phosphate D-glyceraldehyde-3-phosphate-lyase (EC 4.1.2.13), no gene assigned.
- L-Fuculose1-phosphate <-> Glycerone-phosphate + L-Lactaldehyde in the cytosol. L-Fuculose-1-phosphate lactaldehyde-lyase (EC 4.1.2.17), no gene assigned.
- ATP + L-Fuculose -> ADP + L-Fuculose1-phosphate in the cytosol. ATP:L-fuculose 1-phosphotransferase (EC 2.7.1.51), no gene assigned.
- H+ + D-Mannose + Protein N-pros-phosphohistidine -> D-mannose-6-phosphate + Protein histidine in the cytosol. Protein-N(pai)-phosphohistidine:sugar N(pai)-phosphotransferase (EC 2.7.1.69), no gene assigned.
- D-mannose-6-phosphate <-> D-Mannose1-phosphate in the cytosol. D-Mannose 6-phosphate 1,6-phosphomutase (EC 5.4.2.8), no gene assigned.
- GTP + D-Mannose1-phosphate <-> PPi + GDP-mannose in the cytosol. GTP:alpha-D-mannose-1-phosphate guanylyltransferase (EC 2.7.7.13), no gene assigned.

Subsystem: Fructose and mannose metabolism